# FAP
Organism: Homo sapiens
Evidence: text mining, prediction, high-throughput screens or automatic expansion of pathway diagrams; not curated as such by hand
Identifier: Q12884
Protein name: Prolyl endopeptidase FAP

Text-mined or predicted regulation:
FOS (Protein c-Fos) induces transcription of FAP [ExTRI; PMID 7942278]
IRF8 (Interferon regulatory factor 8) induces transcription of FAP [ExTRI; PMID 22262849]
STAT1 (Signal transducer and activator of transcription 1-alpha/beta) regulates transcription of FAP [PAZAR, DoRothEA confidence D; PMID 17558387]
Transcription factors without a cited paper, each regulates transcription of FAP: CTCF, TP53 [PAZAR, DoRothEA confidence D]; PPARG, TEAD1 [ReMap, DoRothEA confidence D]; STAT3 [ENCODE-proximal]